16bestgem Saccharina latissima FEMALE: L-arginine degradation VI (arginase 2 pathway)
Organism: Saccharina latissima
4 reactions and 15 genes.

- H2O + L-arginine <=> urea + L-ornithine in the cytosol. L-Arginine amidinohydrolase, encoded by (S_latissima_F_contig570_13482_1) or (S_latissima_F_contig1382_2837_1) or (S_latissima_F_contig297_9140_1 and S_latissima_F_contig1894_5460_1) or (S_latissima_F_contig131_2360_1) or (S_latissima_F_contig20_5980_1) or (S_latissima_F_contig1327_2467_1) or (S_latissima_F_contig103_263_1).
- L-ornithine + 2-oxoglutarate <=> L-glutamate + L-glutamate-5-semialdehyde in the cytosol. Ornithine--oxo-glutarate aminotransferase, encoded by (S_latissima_F_contig441_11806_1) or (S_latissima_F_contig1162_1298_1).
- H+ + H2O + (S)-1-pyrroline-5-carboxylate <=> L-glutamate-5-semialdehyde in the cytosol. L-glutamate 5-semialdehyde dehydratase (spontaneous), no gene assigned.
- (S)-1-pyrroline-5-carboxylate + NAD(P)H + 2 H+ => L-proline + NAD(P)+ in the cytosol. L-Proline:NAD+ 5-oxidoreductase, encoded by (S_latissima_F_contig1818_5122_1 and S_latissima_F_contig99_17607_1 and S_latissima_F_contig99_17606_1) or (S_latissima_F_contig1818_5122_1) or (S_latissima_F_contig1774_4924_1) or (S_latissima_F_contig99_17607_1 and S_latissima_F_contig99_17606_1) or (S_latissima_F_contig99_17607_1) or (S_latissima_F_contig99_17606_1) or (S_latissima_F_contig1774_4923_1).